MapMan bin: Cell cycle organisation > cell cycle control > cyclin-dependent regulation > cyclin-dependent protein kinase complex > catalytic component CDKB
Species: Brachypodium distachyon
Database: MapMan bin assignment (PLAZA 5.0)
Identifier: 13.1.1.2.2
Parent bin: Cell cycle organisation > cell cycle control > cyclin-dependent regulation > cyclin-dependent protein kinase complex

Genes assigned to this bin (3):
- LOC100825053 (cyclin-dependent kinase B1-1)
- LOC100833738 (cyclin-dependent kinase B1-1)
- LOC100825949 (cyclin-dependent kinase B2-1)
